glomangioma
Mus musculus, Rat Genome Database disease ontology annotations

A benign perivascular tumor that is a morphologic variant of the glomus tumor characterized by the presence of dilated veins, surrounded by small clusters of glomus cells. Glomangiomas are most often present in patients with multiple lesions.

Identifier: DOID:2436
Synonyms: Glomus Tumors, Multiple; Glomus Vagale Tumors; Glomuvenous Malformation; Glomuvenous malformations; GVM; multiple glomangiomas
Parent terms: is a autosomal dominant disease; is a glomus tumor; is a benign perivascular tumor
Child terms with annotated genes: familial glomangioma (1)
Evidence codes: ISO sequence orthology

Genes annotated directly (1):
- Glmn (glomulin, FKBP associated protein): ISO from CTD; ISO from OMIM; ISO from ClinVar PMID:11845407
